Pathway: Fatty acid biosynthesis - Chamaesiphon minutus
KEGG pathway cmp00061
Organism: Chamaesiphon minutus (Prokaryotes > Bacteria > Cyanobacteriota > Chamaesiphon)
Derived from the reference map by orthology, which does not show that the pathway is active here.
Class: Metabolism > Lipid metabolism

[Fatty acid biosynthesis, elongation (module M00083, complete in this genome)]
(1) Acetyl-[acyl-carrier protein] + Malonyl-[acyl-carrier protein] => Acetoacetyl-[acp]. Acetyl-[acyl-carrier protein] + Malonyl-[acyl-carrier protein] <=> Acetoacetyl-[acp] + CO2 + Acyl-carrier protein (R04355, EC 2.3.1.179). Catalysed by 3-oxoacyl-[acyl-carrier-protein] synthase II: Cha6605_0827, Cha6605_0003.
(2) Acetoacetyl-[acp] <=> (3R)-3-Hydroxybutanoyl-[acyl-carrier protein]. (3R)-3-Hydroxybutanoyl-[acyl-carrier protein] + NADP+ <=> Acetoacetyl-[acp] + NADPH + H+ (R04533, EC 1.1.1.100). Catalysed by 3-oxoacyl-[acyl-carrier protein] reductase: Cha6605_0542, Cha6605_4572.
(3) (3R)-3-Hydroxybutanoyl-[acyl-carrier protein] <=> But-2-enoyl-[acyl-carrier protein]. (3R)-3-Hydroxybutanoyl-[acyl-carrier protein] <=> But-2-enoyl-[acyl-carrier protein] + H2O (R04428, EC 4.2.1.59). Catalysed by 3-hydroxyacyl-[acyl-carrier-protein] dehydratase: Cha6605_3565.
(4) But-2-enoyl-[acyl-carrier protein] <=> Butyryl-[acp]. Butyryl-[acp] + NAD+ <=> But-2-enoyl-[acyl-carrier protein] + NADH + H+ (R04429, EC 1.3.1.9). Catalysed by enoyl-[acyl-carrier protein] reductase I: Cha6605_0330. Alternatively: Butyryl-[acp] + NADP+ <=> But-2-enoyl-[acyl-carrier protein] + NADPH + H+ (R04430, EC 1.3.1.10). Catalysed by enoyl-[acyl-carrier protein] reductase I: Cha6605_0330.
(5) Butyryl-[acp] + Malonyl-[acyl-carrier protein] => 3-Oxohexanoyl-[acp]. Butyryl-[acp] + Malonyl-[acyl-carrier protein] <=> 3-Oxohexanoyl-[acp] + CO2 + Acyl-carrier protein (R04952, EC 2.3.1.179). Catalysed by 3-oxoacyl-[acyl-carrier-protein] synthase II: Cha6605_0827, Cha6605_0003.
(6) 3-Oxohexanoyl-[acp] <=> (3R)-3-Hydroxyhexanoyl-[acyl-carrier protein]. (3R)-3-Hydroxyhexanoyl-[acyl-carrier protein] + NADP+ <=> 3-Oxohexanoyl-[acp] + NADPH + H+ (R04953, EC 1.1.1.100). Catalysed by 3-oxoacyl-[acyl-carrier protein] reductase: Cha6605_0542, Cha6605_4572.
(7) (3R)-3-Hydroxyhexanoyl-[acyl-carrier protein] <=> trans-Hex-2-enoyl-[acp]. (3R)-3-Hydroxyhexanoyl-[acyl-carrier protein] <=> trans-Hex-2-enoyl-[acp] + H2O (R04954, EC 4.2.1.59). Catalysed by 3-hydroxyacyl-[acyl-carrier-protein] dehydratase: Cha6605_3565.
(8) trans-Hex-2-enoyl-[acp] <=> Hexanoyl-[acp]. Hexanoyl-[acp] + NAD+ <=> trans-Hex-2-enoyl-[acp] + NADH + H+ (R04955, EC 1.3.1.9). Catalysed by enoyl-[acyl-carrier protein] reductase I: Cha6605_0330. Alternatively: Hexanoyl-[acp] + NADP+ <=> trans-Hex-2-enoyl-[acp] + NADPH + H+ (R04956, EC 1.3.1.10). Catalysed by enoyl-[acyl-carrier protein] reductase I: Cha6605_0330.
(9) Hexanoyl-[acp] + Malonyl-[acyl-carrier protein] => 3-Oxooctanoyl-[acp]. Hexanoyl-[acp] + Malonyl-[acyl-carrier protein] <=> 3-Oxooctanoyl-[acp] + CO2 + Acyl-carrier protein (R04957, EC 2.3.1.179). Catalysed by 3-oxoacyl-[acyl-carrier-protein] synthase II: Cha6605_0827, Cha6605_0003.
(10) 3-Oxooctanoyl-[acp] <=> (3R)-3-Hydroxyoctanoyl-[acyl-carrier protein]. (3R)-3-Hydroxyoctanoyl-[acyl-carrier protein] + NADP+ <=> 3-Oxooctanoyl-[acp] + NADPH + H+ (R04536, EC 1.1.1.100). Catalysed by 3-oxoacyl-[acyl-carrier protein] reductase: Cha6605_0542, Cha6605_4572.
(11) (3R)-3-Hydroxyoctanoyl-[acyl-carrier protein] <=> trans-Oct-2-enoyl-[acp]. (3R)-3-Hydroxyoctanoyl-[acyl-carrier protein] <=> trans-Oct-2-enoyl-[acp] + H2O (R04537, EC 4.2.1.59). Catalysed by 3-hydroxyacyl-[acyl-carrier-protein] dehydratase: Cha6605_3565.
(12) trans-Oct-2-enoyl-[acp] <=> Octanoyl-[acp]. Octanoyl-[acp] + NAD+ <=> trans-Oct-2-enoyl-[acp] + NADH + H+ (R04958, EC 1.3.1.9). Catalysed by enoyl-[acyl-carrier protein] reductase I: Cha6605_0330. Alternatively: Octanoyl-[acp] + NADP+ <=> trans-Oct-2-enoyl-[acp] + NADPH + H+ (R04959, EC 1.3.1.10). Catalysed by enoyl-[acyl-carrier protein] reductase I: Cha6605_0330.
(13) Octanoyl-[acp] + Malonyl-[acyl-carrier protein] => 3-Oxodecanoyl-[acp]. Octanoyl-[acp] + Malonyl-[acyl-carrier protein] <=> 3-Oxodecanoyl-[acp] + CO2 + Acyl-carrier protein (R04960, EC 2.3.1.179). Catalysed by 3-oxoacyl-[acyl-carrier-protein] synthase II: Cha6605_0827, Cha6605_0003.
(14) 3-Oxodecanoyl-[acp] <=> (3R)-3-Hydroxydecanoyl-[acyl-carrier protein]. (3R)-3-Hydroxydecanoyl-[acyl-carrier protein] + NADP+ <=> 3-Oxodecanoyl-[acp] + NADPH (R04534, EC 1.1.1.100). Catalysed by 3-oxoacyl-[acyl-carrier protein] reductase: Cha6605_0542, Cha6605_4572.
(15) (3R)-3-Hydroxydecanoyl-[acyl-carrier protein] <=> trans-Dec-2-enoyl-[acp]. (3R)-3-Hydroxydecanoyl-[acyl-carrier protein] <=> trans-Dec-2-enoyl-[acp] + H2O (R04535, EC 4.2.1.59). Catalysed by 3-hydroxyacyl-[acyl-carrier-protein] dehydratase: Cha6605_3565.
(16) trans-Dec-2-enoyl-[acp] <=> Decanoyl-[acp]. Decanoyl-[acp] + NAD+ <=> trans-Dec-2-enoyl-[acp] + NADH + H+ (R04961, EC 1.3.1.9). Catalysed by enoyl-[acyl-carrier protein] reductase I: Cha6605_0330. Alternatively: Decanoyl-[acp] + NADP+ <=> trans-Dec-2-enoyl-[acp] + NADPH + H+ (R04962, EC 1.3.1.10). Catalysed by enoyl-[acyl-carrier protein] reductase I: Cha6605_0330.
(17) Decanoyl-[acp] + Malonyl-[acyl-carrier protein] => 3-Oxododecanoyl-[acp]. Decanoyl-[acp] + Malonyl-[acyl-carrier protein] <=> 3-Oxododecanoyl-[acp] + CO2 + Acyl-carrier protein (R04963, EC 2.3.1.179). Catalysed by 3-oxoacyl-[acyl-carrier-protein] synthase II: Cha6605_0827, Cha6605_0003.
(18) 3-Oxododecanoyl-[acp] <=> (3R)-3-Hydroxydodecanoyl-[acyl-carrier protein]. (3R)-3-Hydroxydodecanoyl-[acyl-carrier protein] + NADP+ <=> 3-Oxododecanoyl-[acp] + NADPH + H+ (R04964, EC 1.1.1.100). Catalysed by 3-oxoacyl-[acyl-carrier protein] reductase: Cha6605_0542, Cha6605_4572.
(19) (3R)-3-Hydroxydodecanoyl-[acyl-carrier protein] <=> trans-Dodec-2-enoyl-[acp]. (3R)-3-Hydroxydodecanoyl-[acyl-carrier protein] <=> trans-Dodec-2-enoyl-[acp] + H2O (R04965, EC 4.2.1.59). Catalysed by 3-hydroxyacyl-[acyl-carrier-protein] dehydratase: Cha6605_3565.
(20) trans-Dodec-2-enoyl-[acp] <=> Dodecanoyl-[acyl-carrier protein]. Dodecanoyl-[acyl-carrier protein] + NAD+ <=> trans-Dodec-2-enoyl-[acp] + NADH + H+ (R04724, EC 1.3.1.9). Catalysed by enoyl-[acyl-carrier protein] reductase I: Cha6605_0330. Alternatively: Dodecanoyl-[acyl-carrier protein] + NADP+ <=> trans-Dodec-2-enoyl-[acp] + NADPH + H+ (R04725, EC 1.3.1.10). Catalysed by enoyl-[acyl-carrier protein] reductase I: Cha6605_0330.
(21) Dodecanoyl-[acyl-carrier protein] + Malonyl-[acyl-carrier protein] => 3-Oxotetradecanoyl-[acp]. Dodecanoyl-[acyl-carrier protein] + Malonyl-[acyl-carrier protein] <=> 3-Oxotetradecanoyl-[acp] + CO2 + Acyl-carrier protein (R04726, EC 2.3.1.179). Catalysed by 3-oxoacyl-[acyl-carrier-protein] synthase II: Cha6605_0827, Cha6605_0003.
(22) 3-Oxotetradecanoyl-[acp] <=> (3R)-3-Hydroxytetradecanoyl-[acyl-carrier protein]. (3R)-3-Hydroxytetradecanoyl-[acyl-carrier protein] + NADP+ <=> 3-Oxotetradecanoyl-[acp] + NADPH + H+ (R04566, EC 1.1.1.100). Catalysed by 3-oxoacyl-[acyl-carrier protein] reductase: Cha6605_0542, Cha6605_4572.
(23) (3R)-3-Hydroxytetradecanoyl-[acyl-carrier protein] <=> trans-Tetradec-2-enoyl-[acp]. (3R)-3-Hydroxytetradecanoyl-[acyl-carrier protein] <=> trans-Tetradec-2-enoyl-[acp] + H2O (R04568, EC 4.2.1.59). Catalysed by 3-hydroxyacyl-[acyl-carrier-protein] dehydratase: Cha6605_3565.
(24) trans-Tetradec-2-enoyl-[acp] <=> Tetradecanoyl-[acp]. Tetradecanoyl-[acp] + NAD+ <=> trans-Tetradec-2-enoyl-[acp] + NADH + H+ (R04966, EC 1.3.1.9). Catalysed by enoyl-[acyl-carrier protein] reductase I: Cha6605_0330. Alternatively: Tetradecanoyl-[acp] + NADP+ <=> trans-Tetradec-2-enoyl-[acp] + NADPH + H+ (R04967, EC 1.3.1.10). Catalysed by enoyl-[acyl-carrier protein] reductase I: Cha6605_0330.
(25) Tetradecanoyl-[acp] + Malonyl-[acyl-carrier protein] => 3-Oxohexadecanoyl-[acp]. Tetradecanoyl-[acp] + Malonyl-[acyl-carrier protein] <=> 3-Oxohexadecanoyl-[acp] + CO2 + Acyl-carrier protein (R04968, EC 2.3.1.179). Catalysed by 3-oxoacyl-[acyl-carrier-protein] synthase II: Cha6605_0827, Cha6605_0003.
(26) 3-Oxohexadecanoyl-[acp] <=> (3R)-3-Hydroxypalmitoyl-[acyl-carrier protein]. (3R)-3-Hydroxypalmitoyl-[acyl-carrier protein] + NADP+ <=> 3-Oxohexadecanoyl-[acp] + NADPH + H+ (R04543, EC 1.1.1.100). Catalysed by 3-oxoacyl-[acyl-carrier protein] reductase: Cha6605_0542, Cha6605_4572.
(27) (3R)-3-Hydroxypalmitoyl-[acyl-carrier protein] <=> trans-Hexadec-2-enoyl-[acp]. (3R)-3-Hydroxypalmitoyl-[acyl-carrier protein] <=> trans-Hexadec-2-enoyl-[acp] + H2O (R04544, EC 4.2.1.59). Catalysed by 3-hydroxyacyl-[acyl-carrier-protein] dehydratase: Cha6605_3565.
(28) trans-Hexadec-2-enoyl-[acp] <=> Hexadecanoyl-[acp]. Hexadecanoyl-[acp] + NAD+ <=> trans-Hexadec-2-enoyl-[acp] + NADH + H+ (R04969, EC 1.3.1.9). Catalysed by enoyl-[acyl-carrier protein] reductase I: Cha6605_0330. Alternatively: Hexadecanoyl-[acp] + NADP+ <=> trans-Hexadec-2-enoyl-[acp] + NADPH + H+ (R04970, EC 1.3.1.10). Catalysed by enoyl-[acyl-carrier protein] reductase I: Cha6605_0330.

[Fatty acid biosynthesis, initiation (module M00082, complete in this genome)]
(1) Acetyl-CoA <=> Malonyl-CoA. ATP + Acetyl-CoA + HCO3- <=> ADP + Orthophosphate + Malonyl-CoA (R00742, EC 6.4.1.2). Catalysed by acetyl-CoA carboxylase, biotin carboxylase subunit: Cha6605_5377; acetyl-CoA carboxylase carboxyl transferase subunit alpha: Cha6605_5416; acetyl-CoA carboxylase carboxyl transferase subunit beta: Cha6605_3716; acetyl-CoA carboxylase biotin carboxyl carrier protein: Cha6605_4394.
(2) Malonyl-CoA => Malonyl-[acyl-carrier protein]. Malonyl-CoA + Acyl-carrier protein <=> CoA + Malonyl-[acyl-carrier protein] (R01626, EC 2.3.1.39). Catalysed by [acyl-carrier-protein] S-malonyltransferase: Cha6605_4957.
(3) From the substrate of step 1: Acetyl-CoA => Acetyl-[acyl-carrier protein]. Reaction R01624. No gene is listed for this step.
(4) Acetyl-[acyl-carrier protein] + Malonyl-[acyl-carrier protein] => Acetoacetyl-[acp]. Reaction R04355 (Cha6605_0827, Cha6605_0003), as in step 1 of module M00083.
* Alternative to steps 3-4: Acetyl-CoA + Malonyl-[acyl-carrier protein] => Acetoacetyl-[acp]. Acetyl-CoA + Malonyl-[acyl-carrier protein] <=> Acetoacetyl-[acp] + CoA + CO2 (R10707, EC 2.3.1.180). Catalysed by 3-oxoacyl-[acyl-carrier-protein] synthase III: Cha6605_4958, Cha6605_0069, Cha6605_2627.

[Further reactions]
* Hexadecanoic acid => Palmitoyl-CoA. ATP + Hexadecanoic acid + CoA <=> AMP + Palmitoyl-CoA + Diphosphate (R01280, EC 6.2.1.3). Catalysed by long-chain-fatty-acid---CoA ligase: Cha6605_3072.
* Acyl-[acyl-carrier protein] + Malonyl-[acyl-carrier protein] => 3-Oxoacyl-[acyl-carrier protein]. Acyl-[acyl-carrier protein] + Malonyl-[acyl-carrier protein] <=> 3-Oxoacyl-[acyl-carrier protein] + CO2 + Acyl-carrier protein (R02768, EC 2.3.1.179). Catalysed by 3-oxoacyl-[acyl-carrier-protein] synthase II: Cha6605_0827, Cha6605_0003.
* 3-Oxoacyl-[acyl-carrier protein] <=> (3R)-3-Hydroxyacyl-[acyl-carrier protein]. (3R)-3-Hydroxyacyl-[acyl-carrier protein] + NADP+ <=> 3-Oxoacyl-[acyl-carrier protein] + NADPH + H+ (R02767, EC 1.1.1.100). Catalysed by 3-oxoacyl-[acyl-carrier protein] reductase: Cha6605_0542, Cha6605_4572.
* (3R)-3-Hydroxyacyl-[acyl-carrier protein] <=> trans-2,3-Dehydroacyl-[acyl-carrier protein]. (3R)-3-Hydroxyacyl-[acyl-carrier protein] <=> trans-2,3-Dehydroacyl-[acyl-carrier protein] + H2O (R10208, EC 4.2.1.59). Catalysed by 3-hydroxyacyl-[acyl-carrier-protein] dehydratase: Cha6605_3565.
* trans-2,3-Dehydroacyl-[acyl-carrier protein] <=> Acyl-[acyl-carrier protein]. Acyl-[acyl-carrier protein] + NAD+ <=> trans-2,3-Dehydroacyl-[acyl-carrier protein] + NADH + H+ (R01403, EC 1.3.1.9). Catalysed by enoyl-[acyl-carrier protein] reductase I: Cha6605_0330.
* trans-2,3-Dehydroacyl-[acyl-carrier protein] <=> Acyl-[acyl-carrier protein]. Acyl-[acyl-carrier protein] + NADP+ <=> trans-2,3-Dehydroacyl-[acyl-carrier protein] + NADPH + H+ (R01404, EC 1.3.1.10). Catalysed by enoyl-[acyl-carrier protein] reductase I: Cha6605_0330.
* Hexadecanoyl-[acp] + Malonyl-[acyl-carrier protein] => 3-Oxostearoyl-[acp]. Hexadecanoyl-[acp] + Malonyl-[acyl-carrier protein] <=> 3-Oxostearoyl-[acp] + Acyl-carrier protein + CO2 (R07762, EC 2.3.1.179). Catalysed by 3-oxoacyl-[acyl-carrier-protein] synthase II: Cha6605_0827, Cha6605_0003.
* 3-Oxostearoyl-[acp] <=> (3R)-3-Hydroxyoctadecanoyl-[acyl-carrier protein]. 3-Oxostearoyl-[acp] + NADPH + H+ <=> (3R)-3-Hydroxyoctadecanoyl-[acyl-carrier protein] + NADP+ (R07763, EC 1.1.1.100). Catalysed by 3-oxoacyl-[acyl-carrier protein] reductase: Cha6605_0542, Cha6605_4572.
* (3R)-3-Hydroxyoctadecanoyl-[acyl-carrier protein] <=> (2E)-Octadecenoyl-[acp]. (3R)-3-Hydroxyoctadecanoyl-[acyl-carrier protein] <=> (2E)-Octadecenoyl-[acp] + H2O (R07764, EC 2.3.1.-, 4.2.1.-). Catalysed by 3-hydroxyacyl-[acyl-carrier-protein] dehydratase: Cha6605_3565.
* (2E)-Octadecenoyl-[acp] <=> Octadecanoyl-[acyl-carrier protein]. (2E)-Octadecenoyl-[acp] + NADH + H+ <=> Octadecanoyl-[acyl-carrier protein] + NAD+ (R07765, EC 1.3.1.9). Catalysed by enoyl-[acyl-carrier protein] reductase I: Cha6605_0330.
* Long-chain fatty acid => Long-chain acyl-CoA. ATP + Long-chain fatty acid + CoA <=> AMP + Diphosphate + Long-chain acyl-CoA (R00390, EC 6.2.1.3). Catalysed by long-chain-fatty-acid---CoA ligase: Cha6605_3072.
* Malonate => Malonyl-CoA. ATP + Malonate + CoA <=> AMP + Diphosphate + Malonyl-CoA (R12300, EC 6.2.1.76, 6.2.1.-). Catalysed by malonyl-CoA/methylmalonyl-CoA synthetase: Cha6605_1276.

[Other genes on the map]
* Cha6605_0828: acyl carrier protein [K02078]

[Compounds on the reference map, across all species]
Acetyl-CoA; Malonyl-CoA; Palmitoyl-CoA; Acyl-[acyl-carrier protein]; Acyl-carrier protein; Hexadecanoic acid; Malonate; Long-chain fatty acid; 3-Oxoacyl-[acyl-carrier protein]; trans-2,3-Dehydroacyl-[acyl-carrier protein]; (9Z)-Octadecenoic acid; Oleoyl-[acyl-carrier protein]; Malonyl-[acyl-carrier protein]; (3R)-3-Hydroxyacyl-[acyl-carrier protein]; Octadecanoic acid; Decanoic acid; Dodecanoic acid; Long-chain acyl-CoA; Acetyl-[acyl-carrier protein]; Octadecanoyl-[acyl-carrier protein]; cis-Dec-3-enoyl-[acp]; But-2-enoyl-[acyl-carrier protein]; (3R)-3-Hydroxybutanoyl-[acyl-carrier protein]; (3R)-3-Hydroxydecanoyl-[acyl-carrier protein]; (3R)-3-Hydroxyoctanoyl-[acyl-carrier protein]; (3R)-3-Hydroxypalmitoyl-[acyl-carrier protein]; (3R)-3-Hydroxytetradecanoyl-[acyl-carrier protein]; Dodecanoyl-[acyl-carrier protein]; Acetoacetyl-[acp]; Butyryl-[acp]; 3-Oxohexanoyl-[acp]; (3R)-3-Hydroxyhexanoyl-[acyl-carrier protein]; trans-Hex-2-enoyl-[acp]; Hexanoyl-[acp]; 3-Oxooctanoyl-[acp]; trans-Oct-2-enoyl-[acp]; Octanoyl-[acp]; 3-Oxodecanoyl-[acp]; trans-Dec-2-enoyl-[acp]; Decanoyl-[acp]; 3-Oxododecanoyl-[acp]; (3R)-3-Hydroxydodecanoyl-[acyl-carrier protein]; trans-Dodec-2-enoyl-[acp]; 3-Oxotetradecanoyl-[acp]; trans-Tetradec-2-enoyl-[acp]; Tetradecanoyl-[acp]; 3-Oxohexadecanoyl-[acp]; trans-Hexadec-2-enoyl-[acp]; Hexadecanoyl-[acp]; Octanoic acid; Tetradecanoic acid; (9Z)-Hexadecenoic acid; 3-Oxostearoyl-[acp]; (3R)-3-Hydroxyoctadecanoyl-[acyl-carrier protein]; (2E)-Octadecenoyl-[acp]; Hexadecenoyl-[acyl-carrier protein]; Long-chain acyl-[acyl-carrier protein]; n-7 Unsaturated acyl-[acyl-carrier protein]

[Modules complete in this genome]
* beta-Oxidation, acyl-CoA synthesis (M00086)
* Fatty acid biosynthesis, initiation (M00082)
* Fatty acid biosynthesis, elongation (M00083)

[Related pathways]
* Citrate cycle (TCA cycle); Fatty acid degradation; beta-Alanine metabolism; Glycerolipid metabolism; Glycerophospholipid metabolism; Pyruvate metabolism; Lipoic acid metabolism
